Glutamate metabolism in Clostridium homopropionicum DSM 5847
Subsystem of EMBL GEMs Clostridium homopropionicum DSM 5847, a genome-scale metabolic model of Clostridium homopropionicum DSM 5847. It holds 3 reactions and 4 genes.
The model file names no subsystems; reactions are grouped by the subsystem or pathway that their identifiers have in BiGG, VMH, KEGG or MetaCyc, so a group may be only a fragment of its pathway.

1. Glutamine synthetase, EC 6.3.1.2
   ATP + L-Glutamate + Ammonium => ADP + L-Glutamine + H+ + Phosphate  (cytosol)
   Genes: WP_052222127.1

2. Glutamate synthase (NADPH), EC 1.4.1.13
   2-Oxoglutarate + L-Glutamine + H+ + NADPH => 2 L-Glutamate + NADP+  (cytosol)
   Genes: WP_052221299.1 and WP_052221300.1

3. Glutamate dehydrogenase (NADP), EC 1.4.1.4
   L-Glutamate + H2O + NADP+ <=> 2-Oxoglutarate + H+ + NADPH + Ammonium  (cytosol)
   Genes: WP_052220013.1

Genes: WP_052222127.1, WP_052220013.1, WP_052221299.1, WP_052221300.1